KBase model GCF_000069025.1: Glyoxylate and dicarboxylate metabolism
Organism: Halobacterium salinarum R1
5 reactions and 6 genes.
The model file names no subsystems; reactions are grouped by the subsystem or pathway that their identifiers have in BiGG, VMH, KEGG or MetaCyc, so a group may be only a fragment of its pathway.

- 2 H2O2 → 2 H2O + O2 in the cytosol. hydrogen-peroxide:hydrogen-peroxide oxidoreductase (EC 1.11.1.21, 1.11.1.6), encoded by katG [OE_RS12600]. KEGG R00009.
- 4-Hydroxy-2-oxoglutarate ⇌ Pyruvate + Glyoxalate in the cytosol. 4-hydroxy-2-oxoglutarate glyoxylate-lyase (pyruvate-forming) (EC 4.1.3.16, 4.1.3.42), encoded by OE_RS01720. KEGG R00470.
- H2O + NAD + Glyoxalate ⇌ NADH + 2 H+ + Oxalate in the cytosol. aldehyde dehydrogenase (glyoxylate, NAD), encoded by OE_RS09815.
- H2O + 10-Formyltetrahydrofolate ⇌ Formate + H+ + Tetrahydrofolate in the cytosol. 10-Formyltetrahydrofolate amidohydrolase (EC 3.5.1.10), encoded by OE_RS07540. KEGG R00944.
- H2O + 2-Phosphoglycolate → Phosphate + Glycolate in the cytosol. 2-Phosphoglycolate phosphohydrolase (EC 3.1.3.18), encoded by OE_RS03435 and OE_RS02805. KEGG R01334.

Genes: OE_RS09815, katG, OE_RS01720, OE_RS07540, OE_RS03435, OE_RS02805